Alpha-ribazole biosynthesis in Paracoccus aminophilus JCM 7686

Class: Nucleoside biosynthesis. Proteins placed by automatic annotation (unreviewed entries).

Sub-pathway: alpha-ribazole from 5,6-dimethylbenzimidazole
Step 1 of 2: nicotinate-nucleotide--dimethylbenzimidazole phosphoribosyltransferase (EC 2.4.2.21). Genes: cobT (JCM7686_1552, S5YB45)
  5,6-dimethylbenzimidazole + nicotinate beta-D-ribonucleotide = alpha-ribazole 5'-phosphate + nicotinate + H(+) [RHEA:11196]
